# Vitamin B6 metabolism - Oceanimonas sp. GK1
KEGG pathway oce00750
Organism: Oceanimonas sp. GK1 (Prokaryotes > Bacteria > other Gammaproteobacteria > Oceanimonas)
Projected from a reference pathway through KEGG orthologs, so not all of it need apply to this organism.
Class: Metabolism > Metabolism of cofactors and vitamins

Pyridoxal phosphate biosynthesis, erythrose-4P => pyridoxal-P (module M00124, complete in this genome)
1) D-Erythrose 4-phosphate <=> 4-Phospho-D-erythronate. D-Erythrose 4-phosphate + NAD+ + H2O <=> 4-Phospho-D-erythronate + NADH + H+ (R01825, EC 1.2.1.72). Catalysed by D-erythrose 4-phosphate dehydrogenase: GU3_13055.
2) 4-Phospho-D-erythronate <=> 2-Oxo-3-hydroxy-4-phosphobutanoate. 4-Phospho-D-erythronate + NAD+ <=> 2-Oxo-3-hydroxy-4-phosphobutanoate + NADH + H+ (R04210, EC 1.1.1.290). Catalysed by erythronate-4-phosphate dehydrogenase: GU3_11855.
3) 2-Oxo-3-hydroxy-4-phosphobutanoate <=> O-Phospho-4-hydroxy-L-threonine. O-Phospho-4-hydroxy-L-threonine + 2-Oxoglutarate <=> 2-Oxo-3-hydroxy-4-phosphobutanoate + L-Glutamate (R05085, EC 2.6.1.52). Catalysed by phosphoserine aminotransferase: GU3_11285.
4) O-Phospho-4-hydroxy-L-threonine => 2-Amino-3-oxo-4-phosphonooxybutyrate. O-Phospho-4-hydroxy-L-threonine + NAD+ <=> 2-Amino-3-oxo-4-phosphonooxybutyrate + NADH + H+ (R05681, EC 1.1.1.262). Catalysed by 4-hydroxythreonine-4-phosphate dehydrogenase: pdxA (GU3_05480).
5) 2-Amino-3-oxo-4-phosphonooxybutyrate => 3-Amino-2-oxopropyl phosphate. 2-Amino-3-oxo-4-phosphonooxybutyrate <=> 3-Amino-2-oxopropyl phosphate + CO2 (R07406, EC 1.1.1.262). Catalysed by 4-hydroxythreonine-4-phosphate dehydrogenase: pdxA.
6) 3-Amino-2-oxopropyl phosphate => Pyridoxine phosphate. 3-Amino-2-oxopropyl phosphate + 1-Deoxy-D-xylulose 5-phosphate <=> Pyridoxine phosphate + Orthophosphate + 2 H2O (R05838, EC 2.6.99.2). Catalysed by pyridoxine 5-phosphate synthase: GU3_04645.
7) Pyridoxine phosphate => Pyridoxal phosphate. Pyridoxine phosphate + Oxygen <=> Hydrogen peroxide + Pyridoxal phosphate (R00278, EC 1.4.3.5). Catalysed by pyridoxamine 5'-phosphate oxidase: GU3_07345.

Further reactions
O-Phospho-4-hydroxy-L-threonine => 4-Hydroxy-L-threonine. O-Phospho-4-hydroxy-L-threonine + H2O <=> 4-Hydroxy-L-threonine + Orthophosphate (R05086, EC 4.2.3.1). Catalysed by threonine synthase: GU3_07375.
Pyridoxal phosphate => Pyridoxal. Pyridoxal phosphate + H2O <=> Pyridoxal + Orthophosphate (R00173, EC 3.1.3.74). Catalysed by sugar-phosphatase / pyridoxal phosphatase: GU3_03070.
Pyridoxine <=> Pyridoxal. Pyridoxine + Oxygen <=> Pyridoxal + Hydrogen peroxide (R01711, EC 1.4.3.5). Catalysed by pyridoxamine 5'-phosphate oxidase: GU3_07345.
Pyridoxine phosphate => Pyridoxine. Pyridoxine + Orthophosphate <=> Pyridoxine phosphate + H2O (R01911, EC 3.1.3.74). Catalysed by sugar-phosphatase / pyridoxal phosphatase: GU3_03070.
Pyridoxamine phosphate => Pyridoxal phosphate. Pyridoxamine phosphate + H2O + Oxygen <=> Pyridoxal phosphate + Ammonia + Hydrogen peroxide (R00277, EC 1.4.3.5). Catalysed by pyridoxamine 5'-phosphate oxidase: GU3_07345.
Pyridoxamine <=> Pyridoxal. Pyridoxamine + H2O + Oxygen <=> Pyridoxal + Ammonia + Hydrogen peroxide (R01710, EC 1.4.3.5). Catalysed by pyridoxamine 5'-phosphate oxidase: GU3_07345.

Modules complete in this genome
Pyridoxal phosphate biosynthesis, erythrose-4P => pyridoxal-P (M00124)
